Pyridoxal 5'-phosphate salvage in Knoellia remsis

Class: Cofactor metabolism. Proteins placed by automatic annotation (unreviewed entries).

Sub-pathway: pyridoxal 5'-phosphate from pyridoxal
Step 1 of 1: pyridoxal kinase (EC 2.7.1.35). Genes: pdxY (BCF74_12531, A0A2T0U8C9)
  pyridoxal + ATP = pyridoxal 5'-phosphate + ADP + H(+) [RHEA:10224]

Sub-pathway: pyridoxal 5'-phosphate from pyridoxine 5'-phosphate
Step 1 of 1: pyridoxal 5'-phosphate synthase (EC 1.4.3.5). Genes: pdxH (BCF74_12058, A0A2T0UE21)
  pyridoxine 5'-phosphate + O2 = pyridoxal 5'-phosphate + H2O2 [RHEA:15149]
  pyridoxamine 5'-phosphate + O2 + H2O = pyridoxal 5'-phosphate + H2O2 + NH4(+) [RHEA:15817]
